MapMan bin: Protein biosynthesis > ribosome biogenesis > large ribosomal subunit (LSU) > LSU proteome > component *(RPP2)
Species: Solanum tuberosum
Database: MapMan bin assignment (Mercator4 v7, UniTato)
Identifier: 17.1.2.1.47
Parent bin: Protein biosynthesis > ribosome biogenesis > large ribosomal subunit (LSU) > LSU proteome

Genes assigned to this bin (6):
- Sotub07g008600
- Soltu.DM.07G003280
- Soltu.DM.11G021500
- Soltu.DM.01G006830
- Soltu.DM.07G000870
- Soltu.DM.06G029900
